A KEGG organism pathway
Organism: Pseudomonas silvicola (Prokaryotes > Bacteria > other Gammaproteobacteria > Pseudomonas)
Derived from the reference map by orthology, which does not show that the pathway is active here.
Only part of this genome's gene assignments is listed here.

Genes:
- ribA (LZ023_07875): GTP cyclohydrolase II [K01497; EC 3.5.4.25]
- LZ023_13065: 3-deoxy-7-phosphoheptulonate synthase class II [K01626; EC 2.5.1.54]
- LZ023_29560: 3-deoxy-7-phosphoheptulonate synthase [K01626; EC 2.5.1.54]
- trpE (LZ023_07395): anthranilate synthase component I [K01657; EC 4.1.3.27]
- LZ023_29660: long-chain-fatty-acid---CoA ligase [K01897; EC 6.2.1.3]
- fadD1 (LZ023_32085): long-chain-fatty-acid---CoA ligase [K01897; EC 6.2.1.3]
- fadD2 (LZ023_32090): long-chain-fatty-acid---CoA ligase [K01897; EC 6.2.1.3]
- fadD2 (LZ023_32095): long-chain-fatty-acid---CoA ligase [K01897; EC 6.2.1.3]
- LZ023_22575: ABC transporter ATP-binding protein [K01998]
- LZ023_17645: transporter substrate-binding domain-containing protein [K01999]
- LZ023_22670: ABC transporter ATP-binding protein [K02031]
- LZ023_34560: ABC transporter permease [K02054]
- flhC (LZ023_05920): flagellar transcriptional activator FlhC [K02402]
- secA (LZ023_09720): preprotein translocase subunit SecA [K03070; EC 7.4.2.8]
- secB (LZ023_02380): preprotein translocase subunit SecB [K03071]
- secE (LZ023_07545): preprotein translocase subunit SecE [K03073]
- secG (LZ023_00380): preprotein translocase subunit SecG [K03075]
- secY (LZ023_07710): preprotein translocase subunit SecY [K03076]
- ffh (LZ023_32750): signal recognition particle subunit SRP54 [K03106; EC 3.6.5.4]
- ftsY (LZ023_06145): fused signal recognition particle receptor [K03110]
- yajC (LZ023_33135): preprotein translocase subunit YajC [K03210]
- yidC (LZ023_04340): YidC/Oxa1 family membrane protein insertase [K03217]
- hfq (LZ023_01400): host factor-I protein [K03666]
- trbL (LZ023_32895): type IV secretion system protein TrbL [K07344]
- zur (LZ023_03830): Fur family transcriptional regulator, zinc uptake regulator [K09823]
- ribD (LZ023_07835): diaminohydroxyphosphoribosylaminopyrimidine deaminase / 5-amino-6-(5-phosphoribosylamino)uracil reductase [K11752; EC 3.5.4.26, 1.1.1.193]
- adeC (LZ023_17740): AdeC/AdeK/OprM family multidrug efflux complex outer membrane factor [K18139]
- LZ023_27385: efflux RND transporter permease subunit [K18307]
- LZ023_21170: acyl-homoserine-lactone synthase [K22956; EC 2.3.1.184]

This pathway is Quorum sensing - Pseudomonas silvicola.
KEGG pathway psiv02024
Class: Cellular Processes > Cellular community - prokaryotes
